Organism: Homo sapiens
Modification: phosphorylation
Evidence: text mining, prediction, high-throughput screens or automatic expansion of pathway diagrams; not curated as such by hand; the effect may be indirect

Proteins and sites reported downstream:
1. ULK1: Ser556 [REACH; PMID 26211834]

Upstream protein: TIMD4
Protein name: T-cell immunoglobulin and mucin domain-containing protein 4